PI3K Cascade

Organism: Drosophila melanogaster
Source: Reactome R-DME-109704

Inferred computationally, by protein orthology, from the curated human pathway; names of forms and residue numbers follow that pathway's proteins.

PMID: 15209377

Parent pathway: IRS-mediated signalling
Contains the pathways:
- Activation of PKB

Steps:

1. PI3K-containing complexes phosphorylate PIP2 to PIP3
Equation: ATP [cytosol] + PIP2 [plasma membrane] → ADP [cytosol] + PIP3 [plasma membrane]
Catalysed by: PI3K-containing complexes [cytosol], 1-phosphatidylinositol-3-kinase activity (EC 2.7.1.137)
Where:
  PIP2 = 1-phosphatidyl-1D-myo-inositol 4,5-bisphosphate(5-)
  PIP3 = 1-phosphatidyl-1D-myo-inositol 3,4,5-trisphosphate(7-)
  PI3K-containing complexes = any of Activated FGFR bound to PI3K, p-Y-IRS1,p-Y-IRS2:PI3K, Active FLT3:GRB2:p-Y-GAB2:PIK3R1
  Activated FGFR bound to PI3K = complex of PI3K, GRB2 and GAB1 bound to activated FGFR and FRS2-alpha
  PI3K = complex of Pi3K92E(1-1070), Pi3K21B(1-724)
  GRB2 and GAB1 bound to activated FGFR and FRS2-alpha = complex of dos, drk(1-217), Activated FGFR:p-FRS2:p-PTPN11
  Activated FGFR:p-FRS2:p-PTPN11 = complex of Activated FGFR:p-FRS2, Ghost homologue of p-Y542,Y580-PTPN11
  Activated FGFR:p-FRS2 = complex of Activated FGFR, phospho-Dmel\CG13398(1-508) {O4'-phospho-L-tyrosine at 436, O4'-phospho-L-tyrosine at 196, O4'-phospho-L-tyrosine at 306, O4'-phospho-L-tyrosine at 349, O4'-phospho-L-tyrosine at 392, O4'-phospho-L-tyrosine at 471}
  Activated FGFR = any of Activated FGFR1b homodimer, Activated FGFR1c homodimer, Activated FGFR1c bound to FGF23:Klotho, Activated FGFR2b homodimer bound to FGF, Activated FGFR2c homodimer bound to FGF, Activated FGFR3b homodimer, Activated FGFR3c homodimer, Activated FGFR4 homodimer, Activated FGFR4 bound to FGF19:BetaKlotho
  Activated FGFR1b homodimer = complex of p-8Y-FGFR1b dimer, 2 bnl(18-239), HS
  p-8Y-FGFR1b dimer = complex of 2 p-8Y-FGFR1b (btl)
  p-8Y-FGFR1b (btl): with O4'-phospho-L-tyrosine at 463, O4'-phospho-L-tyrosine at 583, O4'-phospho-L-tyrosine at 585, O4'-phospho-L-tyrosine at 653, O4'-phospho-L-tyrosine at 654, O4'-phospho-L-tyrosine at 730, O4'-phospho-L-tyrosine at 766, O4'-phospho-L-tyrosine at 776
  HS = heparan sulfate
  Activated FGFR1c homodimer = complex of 2 bnl(31-206), 2 p-8Y-FGFR1c (btl), HS
  p-8Y-FGFR1c (btl): with O4'-phospho-L-tyrosine at 463, O4'-phospho-L-tyrosine at 583, O4'-phospho-L-tyrosine at 585, O4'-phospho-L-tyrosine at 653, O4'-phospho-L-tyrosine at 654, O4'-phospho-L-tyrosine at 730, O4'-phospho-L-tyrosine at 766, O4'-phospho-L-tyrosine at 776
  Activated FGFR1c bound to FGF23:Klotho = complex of 2 p-8Y-FGFR1c (btl), 2 Klotho bound to FGF23, HS
  Klotho bound to FGF23 = complex of Klotho homodimer, bnl(25-251)
  Klotho homodimer = complex of 2 Klotho
  Klotho = any of Membrane-bound Klotho homodimer, Secreted Klotho homodimer
  Membrane-bound Klotho homodimer = complex of 2 KL-1 (CG9701)
  Secreted Klotho homodimer = complex of 2 KL-2 (CG9701)
  Activated FGFR2b homodimer bound to FGF = any of Activated FGFR2b long homodimer, Activated FGFR2b short homodimer bound to FGF
  Activated FGFR2b long homodimer = complex of 2 Homologues of p-8Y-FGFR2-3, 2 bnl(18-239), HS
  Homologues of p-8Y-FGFR2-3 = any of p-8Y-FGFR2-3 (htl), p-8Y-FGFR2-3 (btl)
  p-8Y-FGFR2-3 (htl): with O4'-phospho-L-tyrosine at 467, O4'-phospho-L-tyrosine at 587, O4'-phospho-L-tyrosine at 589, O4'-phospho-L-tyrosine at 657, O4'-phospho-L-tyrosine at 658, O4'-phospho-L-tyrosine at 734, O4'-phospho-L-tyrosine at 770, O4'-phospho-L-tyrosine at 780
  p-8Y-FGFR2-3 (btl): with O4'-phospho-L-tyrosine at 467, O4'-phospho-L-tyrosine at 587, O4'-phospho-L-tyrosine at 589, O4'-phospho-L-tyrosine at 657, O4'-phospho-L-tyrosine at 658, O4'-phospho-L-tyrosine at 734, O4'-phospho-L-tyrosine at 770, O4'-phospho-L-tyrosine at 780
  Activated FGFR2b short homodimer bound to FGF = complex of 2 Homologues of Phosphorylated Fibroblast growth factor receptor 2b short, 2 bnl(18-239), HS
  Homologues of Phosphorylated Fibroblast growth factor receptor 2b short = any of phospho-Phosphorylated Fibroblast growth factor receptor 2b short (htl), phospho-Phosphorylated Fibroblast growth factor receptor 2b short (btl)
  phospho-Phosphorylated Fibroblast growth factor receptor 2b short (htl): with O4'-phospho-L-tyrosine at 465, O4'-phospho-L-tyrosine at 585, O4'-phospho-L-tyrosine at 587, O4'-phospho-L-tyrosine at 655, O4'-phospho-L-tyrosine at 656, O4'-phospho-L-tyrosine at 732, O4'-phospho-L-tyrosine at 768, O4'-phospho-L-tyrosine at 777
  phospho-Phosphorylated Fibroblast growth factor receptor 2b short (btl): with O4'-phospho-L-tyrosine at 465, O4'-phospho-L-tyrosine at 585, O4'-phospho-L-tyrosine at 587, O4'-phospho-L-tyrosine at 655, O4'-phospho-L-tyrosine at 656, O4'-phospho-L-tyrosine at 732, O4'-phospho-L-tyrosine at 768, O4'-phospho-L-tyrosine at 777
  Activated FGFR2c homodimer bound to FGF = any of Activated FGFR2c long homodimer, Activated FGFR2c short homodimer bound to FGF
  Activated FGFR2c long homodimer = complex of 2 bnl(31-206), 2 Homologues of p-8Y-FGFR2c long, HS
  Homologues of p-8Y-FGFR2c long = any of p-8Y-FGFR2c long (htl), p-8Y-FGFR2c long (btl)
  p-8Y-FGFR2c long (htl): with O4'-phospho-L-tyrosine at 466, O4'-phospho-L-tyrosine at 586, O4'-phospho-L-tyrosine at 588, O4'-phospho-L-tyrosine at 656, O4'-phospho-L-tyrosine at 657, O4'-phospho-L-tyrosine at 733, O4'-phospho-L-tyrosine at 769, O4'-phospho-L-tyrosine at 779
  p-8Y-FGFR2c long (btl): with O4'-phospho-L-tyrosine at 466, O4'-phospho-L-tyrosine at 586, O4'-phospho-L-tyrosine at 588, O4'-phospho-L-tyrosine at 656, O4'-phospho-L-tyrosine at 657, O4'-phospho-L-tyrosine at 733, O4'-phospho-L-tyrosine at 769, O4'-phospho-L-tyrosine at 779
  Activated FGFR2c short homodimer bound to FGF = complex of 2 bnl(31-206), 2 Homologues of p-8Y-FGFR2-5, HS
  Homologues of p-8Y-FGFR2-5 = any of p-8Y-FGFR2-5 (htl), p-8Y-FGFR2-5 (btl)
  p-8Y-FGFR2-5 (htl): with O4'-phospho-L-tyrosine at 464, O4'-phospho-L-tyrosine at 584, O4'-phospho-L-tyrosine at 586, O4'-phospho-L-tyrosine at 654, O4'-phospho-L-tyrosine at 655, O4'-phospho-L-tyrosine at 731, O4'-phospho-L-tyrosine at 767, O4'-phospho-L-tyrosine at 777
  p-8Y-FGFR2-5 (btl): with O4'-phospho-L-tyrosine at 464, O4'-phospho-L-tyrosine at 584, O4'-phospho-L-tyrosine at 586, O4'-phospho-L-tyrosine at 654, O4'-phospho-L-tyrosine at 655, O4'-phospho-L-tyrosine at 731, O4'-phospho-L-tyrosine at 767, O4'-phospho-L-tyrosine at 777
  Activated FGFR3b homodimer = complex of 2 bnl(4-208), 2 Homologues of p-6Y-FGFR3b, HS
  Homologues of p-6Y-FGFR3b = any of p-6Y-FGFR3b (htl), p-6Y-FGFR3b (btl)
  p-6Y-FGFR3b (htl): with O4'-phospho-L-tyrosine at 579, O4'-phospho-L-tyrosine at 649, O4'-phospho-L-tyrosine at 650, O4'-phospho-L-tyrosine at 726, O4'-phospho-L-tyrosine at 762, O4'-phospho-L-tyrosine at 772
  p-6Y-FGFR3b (btl): with O4'-phospho-L-tyrosine at 579, O4'-phospho-L-tyrosine at 649, O4'-phospho-L-tyrosine at 650, O4'-phospho-L-tyrosine at 726, O4'-phospho-L-tyrosine at 762, O4'-phospho-L-tyrosine at 772
  Activated FGFR3c homodimer = complex of 2 bnl(31-206), 2 Homologues of p-6Y-FGFR3c, HS
  Homologues of p-6Y-FGFR3c = any of p-6Y-FGFR3c (htl), p-6Y-FGFR3c (btl)
  p-6Y-FGFR3c (htl): with O4'-phospho-L-tyrosine at 577, O4'-phospho-L-tyrosine at 647, O4'-phospho-L-tyrosine at 648, O4'-phospho-L-tyrosine at 724, O4'-phospho-L-tyrosine at 760, O4'-phospho-L-tyrosine at 770
  p-6Y-FGFR3c (btl): with O4'-phospho-L-tyrosine at 577, O4'-phospho-L-tyrosine at 647, O4'-phospho-L-tyrosine at 648, O4'-phospho-L-tyrosine at 724, O4'-phospho-L-tyrosine at 760, O4'-phospho-L-tyrosine at 770
  Activated FGFR4 homodimer = complex of 2 bnl(31-206), 2 Homologues of p-5Y-FGFR4, HS
  Homologues of p-5Y-FGFR4 = any of p-5Y-FGFR4 (htl), p-5Y-FGFR4 (btl)
  p-5Y-FGFR4 (htl): with O4'-phospho-L-tyrosine at 643, O4'-phospho-L-tyrosine at 642, O4'-phospho-L-tyrosine at 719, O4'-phospho-L-tyrosine at 754, O4'-phospho-L-tyrosine at 764
  p-5Y-FGFR4 (btl): with O4'-phospho-L-tyrosine at 643, O4'-phospho-L-tyrosine at 642, O4'-phospho-L-tyrosine at 719, O4'-phospho-L-tyrosine at 754, O4'-phospho-L-tyrosine at 764
  Activated FGFR4 bound to FGF19:BetaKlotho = complex of 2 KLB (CG9701), 2 Homologues of p-5Y-FGFR4, 2 bnl(25-216)
  p-Y-IRS1,p-Y-IRS2:PI3K = complex of PI3K, phospho-chico
  phospho-chico: with O4'-phospho-L-tyrosine
  Active FLT3:GRB2:p-Y-GAB2:PIK3R1 = complex of Pi3K21B(1-724), Active FLT3:GRB2:p-Y-GAB2
  Active FLT3:GRB2:p-Y-GAB2 = complex of Active FLT3: GRB2, phospho-dos(1-676) {O4'-phospho-L-tyrosine}
  Active FLT3: GRB2 = complex of Active FLT3, drk(1-217)
  Active FLT3 = complex of 2 phospho-Autophosphorylated FLT3 (Pvr), FLT3LG dimer
  phospho-Autophosphorylated FLT3 (Pvr): with O4'-phospho-L-tyrosine at 589, O4'-phospho-L-tyrosine at 591, O4'-phospho-L-tyrosine at 599, O4'-phospho-L-tyrosine at 768, O4'-phospho-L-tyrosine at 955, O4'-phospho-L-tyrosine at 969
  FLT3LG dimer = complex of 2 Ghost homologue of FLT3LG
PMID: 19805105, 16847462, 21827948, 12660731, 1381348, 7543144
Follows, from another pathway: p-Y-IRS1,p-Y-IRS2 bind PI3K (in IRS-mediated signalling)
Leads on, in another pathway, to: PDPK1 binds PIP3 (in Activation of PKB); AKT2 binds PIP3 (in Activation of PKB)

Genes (sub-pathways included) (14): Akt, CG13398, CG9701, Pdk1, Pi3K21B, Pi3K92E, Pvr, bnl, btl, chico, dos, drk, htl, trbl